Gluconeogenesis in Chryseobacterium shigense

Class: Carbohydrate biosynthesis. Proteins placed by automatic annotation (unreviewed entries).

Member: glucose-6-phosphate isomerase (EC 5.3.1.9). Genes: pgi (SAMN05421639_105161, A0A1N7J687), pgi (HNP36_002142, A0A841N1P4)
  alpha-D-glucose 6-phosphate = beta-D-fructose 6-phosphate [RHEA:11816]
Member: triose-phosphate isomerase (EC 5.3.1.1). Genes: tpiA (SAMN05421639_102348, A0A1N7I6J1), tpiA (HNP36_000334, A0A841N3G9)
  D-glyceraldehyde 3-phosphate = dihydroxyacetone phosphate [RHEA:18585]
Member: phosphoenolpyruvate carboxykinase (ATP) (EC 4.1.1.49). Genes: pckA (SAMN05421639_103299, A0A1N7IES0), pckA (HNP36_002775, A0A841NEF7)
  oxaloacetate + ATP = phosphoenolpyruvate + ADP + CO2 [RHEA:18617]
